Lyases: carbon-oxygen lyases (EC 4.2) in the metabolic network rhea_CHLTE of Chlorobaculum tepidum (strain ATCC 49652 / DSM 12025 / NBRC 103806 / TLS) (Chlorobium tepidum)

- imidazoleglycerol-phosphate dehydratase: D-erythro-1-(imidazol-4-yl)glycerol 3-phosphate <=> 3-(imidazol-4-yl)-2-oxopropyl phosphate + H2O [generic compartment 1]. Genes: CT0735. EC 4.2.1.19
- porphobilinogen synthase: H(+) + porphobilinogen + 2 H2O <=> 2 5-aminolevulinate [generic compartment 1]. Genes: CT1431. EC 4.2.1.24
- 4a-hydroxytetrahydrobiopterin dehydratase: (4aS,6R)-4a-hydroxy-L-erythro-5,6,7,8-tetrahydrobiopterin <=> (6R)-L-erythro-6,7-dihydrobiopterin + H2O [generic compartment 1]. Genes: CT0342. EC 4.2.1.96
- uroporphyrinogen-III synthase: uroporphyrinogen III + H2O <=> hydroxymethylbilane [generic compartment 1]. Genes: CT1428. EC 4.2.1.75
- 3-dehydroquinate synthase: 7-phospho-2-dehydro-3-deoxy-D-arabino-heptonate <=> 3-dehydroquinate + phosphate [generic compartment 1]. Genes: CT1406. EC 4.2.3.4
- 3-dehydroquinate dehydratase: 3-dehydroshikimate + H2O <=> 3-dehydroquinate [generic compartment 1]. Genes: CT1190. EC 4.2.1.10
- 3-hydroxyacyl-[acyl-carrier-protein] dehydratase: a (2E)-enoyl-[ACP] + H2O <=> a (3R)-hydroxyacyl-[ACP] [generic compartment 1]. Genes: CT1662. EC 4.2.1.59
- tryptophan synthase: L-tryptophan + D-glyceraldehyde 3-phosphate + H2O <=> (1S,2R)-1-C-(indol-3-yl)glycerol 3-phosphate + L-serine [generic compartment 1]. Genes: CT0535 or CT0521. EC 4.2.1.20
- dihydroxy-acid dehydratase: (2R,3R)-2,3-dihydroxy-3-methylpentanoate <=> (S)-3-methyl-2-oxopentanoate + H2O [generic compartment 1]. Genes: CT0619. EC 4.2.1.9
- chorismate synthase: 5-O-(1-carboxyvinyl)-3-phosphoshikimate <=> chorismate + phosphate [generic compartment 1]. Genes: CT1432. EC 4.2.3.5
- dihydroxy-acid dehydratase: 3-methyl-2-oxobutanoate + H2O <=> (2R)-2,3-dihydroxy-3-methylbutanoate [generic compartment 1]. Genes: CT0619. EC 4.2.1.9
- phosphopyruvate hydratase: (2R)-2-phosphoglycerate <=> phosphoenolpyruvate + H2O [generic compartment 1]. Genes: CT1962 or CT0145. EC 4.2.1.11
